Organism: Hordeum vulgare
Source: MapMan bin assignment (PLAZA 5.0)

Ornithine decarboxylase (2):
Horvu_MOREX_5H01G500900, Horvu_MOREX_7H01G176900

MapMan bin: Polyamine metabolism > putrescine biosynthesis > cytosolic pathway
Identifier: 8.1.2
Parent bin: Polyamine metabolism > putrescine biosynthesis
Child terms with annotated genes: Polyamine metabolism > putrescine biosynthesis > cytosolic pathway > ornithine decarboxylase (2)
